Tetrahydrofolate interconversion in Moritella yayanosii

Class: One-carbon metabolism. Proteins placed by automatic annotation (unreviewed entries).

Member: glycine hydroxymethyltransferase (EC 2.1.2.1). Genes: glyA (MORIYA_3711, A0A330LTT2)
  (6R)-5,10-methylene-5,6,7,8-tetrahydrofolate + glycine + H2O = (6S)-5,6,7,8-tetrahydrofolate + L-serine [RHEA:15481]
Member: methylenetetrahydrofolate reductase (NADH) (EC 1.5.1.54); methylenetetrahydrofolate reductase [NAD(P)H] (EC 1.5.1.20). Genes: metF (MORIYA_2840, A0A330LQP0)
  (6S)-5-methyl-5,6,7,8-tetrahydrofolate + NAD(+) = (6R)-5,10-methylene-5,6,7,8-tetrahydrofolate + NADH + H(+) [RHEA:19821]
Member: methylenetetrahydrofolate dehydrogenase (NADP(+)) (EC 1.5.1.5); methenyltetrahydrofolate cyclohydrolase (EC 3.5.4.9). Genes: folD (MORIYA_0127, A0A330LR91)
  (6R)-5,10-methylene-5,6,7,8-tetrahydrofolate + NADP(+) = (6R)-5,10-methenyltetrahydrofolate + NADPH [RHEA:22812]
  (6R)-5,10-methenyltetrahydrofolate + H2O = (6R)-10-formyltetrahydrofolate + H(+) [RHEA:23700]
Other members. Genes: MORIYA_2317 (A0A330LXF5)
